Vancomycin resistance - Xanthomonas sontii
KEGG pathway xso01502
Organism: Xanthomonas sontii (Prokaryotes > Bacteria > other Gammaproteobacteria > Xanthomonas)
Projected from a reference pathway through KEGG orthologs, so not all of it need apply to this organism.
Only part of this genome's gene assignments is listed here.
Class: Human Diseases > Drug resistance: antimicrobial

[Genes]
* mraY (RAB70_20955): phospho-N-acetylmuramoyl-pentapeptide-transferase [K01000; EC 2.7.8.13]
* alr (RAB70_00745): alanine racemase [K01775; EC 5.1.1.1]
* murF (RAB70_20960): UDP-N-acetylmuramoyl-tripeptide--D-alanyl-D-alanine ligase [K01929; EC 6.3.2.10]
* murG (RAB70_20945): UDP-N-acetylglucosamine--N-acetylmuramyl-(pentapeptide) pyrophosphoryl-undecaprenol N-acetylglucosamine transferase [K02563; EC 2.4.1.227]
